One subsystem of AGORA2 Ruminococcus champanellensis 18P13, a genome-scale metabolic model of Ruminococcus champanellensis 18P13, version 2.01: 14 reactions and 6 genes.

1. aconitase (half-reaction A, Citrate hydro-lyase), EC 4.2.1.3
   Citrate <-> cis-Aconitate + H2O  (cytosol)
   Genes: 213810.4.peg.1994
   MetaNetX MNXR443

2. aconitase (half-reaction B, Isocitrate hydro-lyase), EC 4.2.1.3
   cis-Aconitate + H2O <-> Isocitrate  (cytosol)
   Genes: 213810.4.peg.1994
   MetaNetX MNXR30609

3. Isocitrate Dehydrogenase (NADP), EC 1.1.1.42
   Isocitrate + NADP+ -> 2-Oxoglutarate + CO2 + NADPH  (cytosol)
   Genes: 213810.4.1992_7.peg

4. 2-oxoglutarate synthase (rev), EC 1.2.7.3
   CO2 + Reduced ferredoxin + Succinyl-CoA <-> 2-Oxoglutarate + CoA + Oxidized ferredoxin + H+  (cytosol)
   Genes: 213810.4.1988_14.peg
   MetaNetX MNXR84838

5. Oxaloacetate synthase, reversible, EC 2.3.3.1, 2.3.3.3, 4.1.3.7
   Citrate + CoA + H+ <-> Acetyl-CoA + H2O + Oxaloacetate  (cytosol)
   Genes: 213810.4.1066.peg or 213810.4.289.peg
   MetaNetX MNXR1298

6. Malate Dehydrogenase, EC 1.1.1.299, 1.1.1.37
   L-malate + NAD+ <-> H+ + NADH + Oxaloacetate  (cytosol)
   Rhea 21435; KEGG R00342; MetaNetX MNXR101439

7. phosphoenolpyruvate carboxykinase, EC 4.1.1.49
   ATP + Oxaloacetate <-> ADP + CO2 + Phosphoenolpyruvate  (cytosol)
   MetaNetX MNXR4383

8. succinate dehyrdogenase, EC 1.3.99.1
   FADH2 + Ubiquinone-8 <-> FAD + Ubiquinol-8  (cytosol)
   MetaNetX MNXR84240

9. fumarate reductase, EC 1.3.99.1
   Fumarate + Menaquinol 8 -> Menaquinone 8 + Succinate  (cytosol)
   MetaNetX MNXR26704

10. succinate dehydrogenase, EC 1.3.5.2
   FAD + Succinate <-> FADH2 + Fumarate  (cytosol)
   MetaNetX MNXR82874

11. fumarate reductase, EC 1.3.99.1
   2-Demethylmenaquinol 8 + Fumarate -> 2-Demethylmenaquinone 8 + Succinate  (cytosol)
   MetaNetX MNXR69006

12. succinate dehydrogenase (irreversible), EC 1.3.5.2
   Ubiquinone-8 + Succinate -> Fumarate + Ubiquinol-8  (cytosol)
   MetaNetX MNXR69008

13. fumarate reductase, EC 1.3.99.1
   Fumarate + Ubiquinol-8 -> Ubiquinone-8 + Succinate  (cytosol)

14. Fumarase, EC 4.2.1.2
   Fumarate + H2O <-> L-malate  (cytosol)
   Genes: 213810.4.995_36.peg
   Rhea 12463; KEGG R01082; MetaNetX MNXR99705

Genes: 213810.4.peg.1994, 213810.4.995_36.peg, 213810.4.1992_7.peg, 213810.4.1066.peg, 213810.4.289.peg, 213810.4.1988_14.peg

Subsystem: Citric acid cycle